Purine and Pyrimidine Biosynthesis in Azohydromonas lata NBRC 102462
Subsystem of EMBL GEMs Azohydromonas lata NBRC 102462, a genome-scale metabolic model of Azohydromonas lata NBRC 102462. It holds 25 reactions and 24 genes.
The model file names no subsystems; reactions are grouped by the subsystem or pathway that their identifiers have in BiGG, VMH, KEGG or MetaCyc, so a group may be only a fragment of its pathway.

- 5-amino-1-(5-phospho-D-ribosyl)imidazole-4-carboxylate ⇌ 5-phosphoribosyl-5-carboxyaminoimidazole in the cytosol. Phosphoribosylaminoimidazole carboxylase (mutase rxn) (EC 5.4.99.18), encoded by WP_066331203.1.
- L-Aspartate + Carbamoyl phosphate → N-Carbamoyl-L-aspartate + H+ + Phosphate in the cytosol. Aspartate carbamoyltransferase (EC 2.1.3.2), encoded by WP_066337392.1.
- (S)-Dihydroorotate + H2O ⇌ N-Carbamoyl-L-aspartate + H+ in the cytosol. Dihydroorotase (EC 3.5.2.3), encoded by WP_066331635.1 or WP_066337394.1.
- ATP + L-Glutamine + H2O + UTP → ADP + CTP + L-Glutamate + 2 H+ + Phosphate in the cytosol. CTP synthase (glutamine) (EC 6.3.4.2), encoded by WP_066333468.1.
- (S)-Dihydroorotate + Ubiquinone-8 → Orotate + Ubiquinol-8 in the cytosol. Dihydoorotic acid dehydrogenase (quinone8), encoded by WP_066338847.1.
- Orotidine 5'-phosphate + Diphosphate ⇌ Orotate + 5-Phospho-alpha-D-ribose 1-diphosphate in the cytosol. Orotate phosphoribosyltransferase (EC 2.4.2.10), encoded by WP_066330588.1.
- L-Glutamine + H2O + 5-Phospho-alpha-D-ribose 1-diphosphate → L-Glutamate + Diphosphate + 5-Phospho-beta-D-ribosylamine in the cytosol. Glutamine phosphoribosyldiphosphate amidotransferase (EC 2.4.2.14), encoded by WP_066336682.1.
- ATP + Glycine + 5-Phospho-beta-D-ribosylamine ⇌ ADP + N1-(5-Phospho-D-ribosyl)glycinamide + H+ + Phosphate in the cytosol. Phosphoribosylglycinamide synthase (EC 6.3.4.13), encoded by WP_066335668.1.
- 10-Formyltetrahydrofolate + N1-(5-Phospho-D-ribosyl)glycinamide ⇌ N2-Formyl-N1-(5-phospho-D-ribosyl)glycinamide + H+ + 5,6,7,8-Tetrahydrofolate in the cytosol. Phosphoribosylglycinamide formyltransferase (EC 2.1.2.2), encoded by WP_066341702.1 or WP_066342044.1.
- ATP + N2-Formyl-N1-(5-phospho-D-ribosyl)glycinamide + L-Glutamine + H2O → ADP + 2-(Formamido)-N1-(5-phospho-D-ribosyl)acetamidine + L-Glutamate + H+ + Phosphate in the cytosol. Phosphoribosylformylglycinamidine synthase (EC 6.3.5.3), encoded by WP_066334296.1.
- ATP + 2-(Formamido)-N1-(5-phospho-D-ribosyl)acetamidine → ADP + 5-amino-1-(5-phospho-D-ribosyl)imidazole + 2 H+ + Phosphate in the cytosol. Phosphoribosylaminoimidazole synthase (EC 6.3.3.1), encoded by WP_066342535.1.
- 5-amino-1-(5-phospho-D-ribosyl)imidazole + ATP + Bicarbonate → 5-phosphoribosyl-5-carboxyaminoimidazole + ADP + H+ + Phosphate in the cytosol. Phosphoribosylaminoimidazole carboxylase (EC 6.3.4.18), encoded by WP_066330845.1.
- 10-Formyltetrahydrofolate + 5-Amino-1-(5-Phospho-D-ribosyl)imidazole-4-carboxamide ⇌ 5-Formamido-1-(5-phospho-D-ribosyl)imidazole-4-carboxamide + 5,6,7,8-Tetrahydrofolate in the cytosol. Phosphoribosylaminoimidazolecarboxamide formyltransferase (EC 2.1.2.3), encoded by WP_066331706.1.
- H2O + IMP ⇌ 5-Formamido-1-(5-phospho-D-ribosyl)imidazole-4-carboxamide in the cytosol. IMP cyclohydrolase (EC 3.5.4.10), encoded by WP_066331706.1.
- ATP + Formate + N1-(5-Phospho-D-ribosyl)glycinamide → ADP + N2-Formyl-N1-(5-phospho-D-ribosyl)glycinamide + H+ + Phosphate in the cytosol. GAR transformylase-T (EC 2.1.2.-), encoded by WP_066342561.1.
- (S)-Dihydroorotate + Menaquinone 8 → Menaquinol 8 + Orotate in the cytosol. Dihydroorotic acid (menaquinone-8), encoded by WP_066338847.1.
- (S)-Dihydroorotate + O2 → Hydrogen peroxide + Orotate in the cytosol. Dihydoorotic acid dehydrogenase  irreversible (EC 1.3.99.11), encoded by WP_066338847.1.
- H+ + Orotidine 5'-phosphate → CO2 + UMP in the cytosol. Orotidine-5'-phosphate decarboxylase (EC 4.1.1.23), encoded by WP_066330604.1.
- 5-amino-1-(5-phospho-D-ribosyl)imidazole-4-carboxylate + L-Aspartate + ATP → (S)-2-[5-Amino-1-(5-phospho-D-ribosyl)imidazole-4-carboxamido]succinate + ADP + H+ + Phosphate in the cytosol. Phosphoribosylaminoimidazolesuccinocarboxamide synthase (EC 6.3.2.6), encoded by WP_066330838.1.
- (S)-2-[5-Amino-1-(5-phospho-D-ribosyl)imidazole-4-carboxamido]succinate ⇌ 5-Amino-1-(5-Phospho-D-ribosyl)imidazole-4-carboxamide + Fumarate in the cytosol. Adenylosuccinate lyase (EC 4.3.2.2), encoded by WP_066330606.1.
- N6-(1,2-Dicarboxyethyl)-AMP ⇌ AMP + Fumarate in the cytosol. Adenylsuccinate lyase (EC 4.3.2.2), encoded by WP_066330606.1.
- L-Aspartate + GTP + IMP → N6-(1,2-Dicarboxyethyl)-AMP + GDP + 2 H+ + Phosphate in the cytosol. Adenylosuccinate synthase (EC 6.3.4.4), encoded by WP_066335224.1.
- GMP + 2 H+ + Nicotinamide adenine dinucleotide phosphate - reduced → IMP + Nicotinamide adenine dinucleotide phosphate + Ammonium in the cytosol. GMP reductase (EC 1.7.1.7), encoded by WP_066342098.1.
- H2O + IMP + Nicotinamide adenine dinucleotide → H+ + Nicotinamide adenine dinucleotide - reduced + Xanthosine 5'-phosphate in the cytosol. IMP dehydrogenase (EC 1.1.1.205), encoded by WP_066342130.1 or WP_066342395.1.
- ATP + L-Glutamine + H2O + Xanthosine 5'-phosphate → AMP + L-Glutamate + GMP + 2 H+ + Diphosphate in the cytosol. GMP synthase (EC 6.3.5.2), encoded by WP_066342396.1.

Genes: WP_066330606.1, WP_066335224.1, WP_066331706.1, WP_066330845.1, WP_066331203.1, WP_066337392.1, WP_066333468.1, WP_066338847.1, WP_066331635.1, WP_066337394.1, WP_066341702.1, WP_066342044.1, WP_066342561.1, WP_066336682.1, WP_066342098.1, WP_066342396.1, WP_066342130.1, WP_066342395.1, WP_066330604.1, WP_066330588.1, WP_066335668.1, WP_066342535.1, WP_066330838.1, WP_066334296.1